A KEGG organism pathway
Organism: Limnospira indica (Prokaryotes > Bacteria > Cyanobacteriota > Limnospira)
Genes are placed on KEGG's reference pathway by orthology. The organism may not use every step.
Only part of this genome's gene assignments is listed here.

Genes:
ppk1 (H2674_08955): polyphosphate kinase [K00937; EC 2.7.4.1]
eno (H2674_05015): enolase 1/2/3 [K01689; EC 4.2.1.11]
recQ (H2674_17735): DNA helicase RecQ [K03654; EC 5.6.2.4]
groL (H2674_11750): chaperonin GroEL [K04077; EC 5.6.1.7]
groL (H2674_27640): chaperonin GroEL [K04077; EC 5.6.1.7]
H2674_13575: DEAD/DEAH box helicase [K05592; EC 5.6.2.7]
H2674_06655: VacB/RNase II family 3'-5' exoribonuclease [K12573; EC 3.1.13.1]
H2674_24215: ribonuclease J [K12574; EC 3.1.-.-]

The pathway described above: RNA degradation - Limnospira indica
KEGG pathway lix03018
Class: Genetic Information Processing > Folding, sorting and degradation
